# Protein biosynthesis > translation initiation > Pre-Initiation Complex (PIC) module > eIF2 Met-tRNA binding factor activity > eIF2B GDP recycling complex

Organism: Manihot esculenta
Source: MapMan bin assignment (MapMan store resource 540)

Protein biosynthesis > translation initiation > Pre-Initiation Complex (PIC) module > eIF2 Met-tRNA binding factor activity > eIF2B GDP recycling complex > component eIF2B-alpha (1):
LOC110627074

Protein biosynthesis > translation initiation > Pre-Initiation Complex (PIC) module > eIF2 Met-tRNA binding factor activity > eIF2B GDP recycling complex > component eIF2B-beta (1):
LOC110613717

Protein biosynthesis > translation initiation > Pre-Initiation Complex (PIC) module > eIF2 Met-tRNA binding factor activity > eIF2B GDP recycling complex > component eIF2B-gamma (2):
- LOC110628208 (translation initiation factor eIF-2B subunit gamma)
- LOC110616209 (translation initiation factor eIF-2B subunit gamma)

Protein biosynthesis > translation initiation > Pre-Initiation Complex (PIC) module > eIF2 Met-tRNA binding factor activity > eIF2B GDP recycling complex > component eIF2B-delta (2):
LOC110615914, LOC110609227

Protein biosynthesis > translation initiation > Pre-Initiation Complex (PIC) module > eIF2 Met-tRNA binding factor activity > eIF2B GDP recycling complex > component eIF2B-epsilon (1):
LOC110622150

Identifier: 17.3.1.2.4
Parent bin: Protein biosynthesis > translation initiation > Pre-Initiation Complex (PIC) module > eIF2 Met-tRNA binding factor activity
Child terms with annotated genes: Protein biosynthesis > translation initiation > Pre-Initiation Complex (PIC) module > eIF2 Met-tRNA binding factor activity > eIF2B GDP recycling complex > component eIF2B-alpha (1); Protein biosynthesis > translation initiation > Pre-Initiation Complex (PIC) module > eIF2 Met-tRNA binding factor activity > eIF2B GDP recycling complex > component eIF2B-beta (1); Protein biosynthesis > translation initiation > Pre-Initiation Complex (PIC) module > eIF2 Met-tRNA binding factor activity > eIF2B GDP recycling complex > component eIF2B-gamma (2); Protein biosynthesis > translation initiation > Pre-Initiation Complex (PIC) module > eIF2 Met-tRNA binding factor activity > eIF2B GDP recycling complex > component eIF2B-delta (2); Protein biosynthesis > translation initiation > Pre-Initiation Complex (PIC) module > eIF2 Met-tRNA binding factor activity > eIF2B GDP recycling complex > component eIF2B-epsilon (1)
